Cofactor and Prosthetic Group Biosynthesis in Kitasatospora setae KM 6054
Subsystem of EMBL GEMs Kitasatospora setae KM 6054, a genome-scale metabolic model of Kitasatospora setae KM 6054. It holds 123 reactions and 135 genes.
The model file names no subsystems; reactions are grouped by the subsystem or pathway that their identifiers have in BiGG, VMH, KEGG or MetaCyc, so a group may be only a fragment of its pathway.

1. 4-amino-4-deoxychorismate synthase (ADCS), EC 2.6.1.85
   Chorismate + L-Glutamine → 4-amino-4-deoxychorismate + L-Glutamate  (cytosol)
   Genes: WP_033258165.1 or (WP_014137038.1 and WP_033258165.1) or (WP_033257897.1 and WP_033258165.1)

2. 4-aminobenzoate synthase (ADCL), EC 4.1.3.38
   4-amino-4-deoxychorismate → 4-Aminobenzoate + H+ + Pyruvate  (cytosol)
   Genes: WP_033258165.1 or WP_081539822.1

3. Dihydropteroate synthase (DHPS2), EC 2.5.1.15
   4-Aminobenzoate + 6-hydroxymethyl-dihydropterin pyrophosphate → Dihydropteroate + Diphosphate  (cytosol)
   Genes: WP_051055904.1 or WP_051055937.1

4. Dihydrofolate synthase (DHFS), EC 6.3.2.17
   ATP + Dihydropteroate + L-Glutamate → ADP + 7,8-Dihydrofolate + H+ + Phosphate  (cytosol)
   Genes: WP_014133617.1 or WP_014135745.1 or WP_014136352.1

5. Dihydrofolate reductase (DHFR), EC 1.5.1.3
   7,8-Dihydrofolate + H+ + Nicotinamide adenine dinucleotide phosphate - reduced ⇌ Nicotinamide adenine dinucleotide phosphate + 5,6,7,8-Tetrahydrofolate  (cytosol)

6. 1-deoxy-D-xylulose 5-phosphate synthase (DXPS), EC 2.2.1.7
   Glyceraldehyde 3-phosphate + H+ + Pyruvate → CO2 + 1-deoxy-D-xylulose 5-phosphate  (cytosol)
   Genes: WP_081539664.1

7. 1-deoxy-D-xylulose reductoisomerase (DXPRIi), EC 1.1.1.267
   1-deoxy-D-xylulose 5-phosphate + H+ + Nicotinamide adenine dinucleotide phosphate - reduced → 2-C-methyl-D-erythritol 4-phosphate + Nicotinamide adenine dinucleotide phosphate  (cytosol)
   Genes: WP_014138370.1

8. 2-C-methyl-D-erythritol 4-phosphate cytidylyltransferase (MEPCT), EC 2.7.7.60
   2-C-methyl-D-erythritol 4-phosphate + CTP + H+ → 4-(cytidine 5'-diphospho)-2-C-methyl-D-erythritol + Diphosphate  (cytosol)
   Genes: WP_081539863.1

9. 4-(cytidine 5'-diphospho)-2-C-methyl-D-erythritol kinase (CDPMEK), EC 2.7.1.148
   4-(cytidine 5'-diphospho)-2-C-methyl-D-erythritol + ATP → 2-phospho-4-(cytidine 5'-diphospho)-2-C-methyl-D-erythritol + ADP + H+  (cytosol)
   Genes: WP_014137707.1

10. 2-C-methyl-D-erythritol 2,4-cyclodiphosphate synthase (MECDPS), EC 4.6.1.12
   2-phospho-4-(cytidine 5'-diphospho)-2-C-methyl-D-erythritol → 2-C-methyl-D-erythritol 2,4-cyclodiphosphate + CMP  (cytosol)
   Genes: WP_014136561.1

11. 2C-methyl-D-erythritol 2,4 cyclodiphosphate dehydratase (MECDPDH2)
   2-C-methyl-D-erythritol 2,4-cyclodiphosphate + Nicotinamide adenine dinucleotide - reduced → 1-hydroxy-2-methyl-2-(E)-butenyl 4-diphosphate + H2O + Nicotinamide adenine dinucleotide  (cytosol)
   Genes: WP_014138372.1

12. 1-hydroxy-2-methyl-2-(E)-butenyl 4-diphosphate reductase (dmpp) (DMPPS), EC 1.17.1.2
   H+ + 1-hydroxy-2-methyl-2-(E)-butenyl 4-diphosphate + Nicotinamide adenine dinucleotide - reduced → Dimethylallyl diphosphate + H2O + Nicotinamide adenine dinucleotide  (cytosol)
   Genes: WP_014135162.1 or WP_014137870.1

13. Dimethylallyltranstransferase (DMATT), EC 2.5.1.1
   Dimethylallyl diphosphate + Isopentenyl diphosphate → Geranyl diphosphate + Diphosphate  (cytosol)
   Genes: WP_014137611.1 or WP_014140584.1 or WP_081539830.1

14. Geranyltranstransferase (GRTT), EC 2.5.1.10
   Geranyl diphosphate + Isopentenyl diphosphate → Farnesyl diphosphate + Diphosphate  (cytosol)
   Genes: WP_014137611.1 or WP_014137846.1 or WP_014140584.1 or WP_051055143.1

15. Octaprenyl pyrophosphate synthase (OCTDPS), EC 2.5.1.90
   Farnesyl diphosphate + 5 Isopentenyl diphosphate → All-trans-Octaprenyl diphosphate + 5 Diphosphate  (cytosol)
   Genes: WP_014137611.1

16. 1,4-dihydroxy-2-naphthoate octaprenyltransferase (DHNAOT4), EC 2.5.1.74
   1,4-Dihydroxy-2-naphthoate + H+ + All-trans-Octaprenyl diphosphate → 2-Demethylmenaquinol 8 + CO2 + Diphosphate  (cytosol)
   Genes: WP_014136426.1 and WP_014136436.1

17. Isopentenyl-diphosphate D-isomerase (IPDDI), EC 5.3.3.2
   Isopentenyl diphosphate ⇌ Dimethylallyl diphosphate  (cytosol)
   Genes: WP_014134875.1 or WP_033258001.1

18. 1-hydroxy-2-methyl-2-(E)-butenyl 4-diphosphate reductase (ipdp) (IPDPS), EC 1.17.1.2
   H+ + 1-hydroxy-2-methyl-2-(E)-butenyl 4-diphosphate + Nicotinamide adenine dinucleotide - reduced → H2O + Isopentenyl diphosphate + Nicotinamide adenine dinucleotide  (cytosol)
   Genes: WP_014135162.1 or WP_014137870.1

19. Pyridoxine 5'-phosphate synthase (PDX5PS)
   1-deoxy-D-xylulose 5-phosphate + Nicotinamide adenine dinucleotide + O-Phospho-4-hydroxy-L-threonine → CO2 + H+ + 2 H2O + Nicotinamide adenine dinucleotide - reduced + Pyridoxine 5'-phosphate + Phosphate  (cytosol)

20. Pyridoxine 5'-phosphate oxidase (PDX5POi), EC 1.4.3.5
   O2 + Pyridoxine 5'-phosphate → Hydrogen peroxide + Pyridoxal 5'-phosphate  (cytosol)
   Genes: WP_014136245.1 or WP_033257822.1

21. D-alanine transaminase (ALATA_D2)
   D-Alanine + Pyridoxal 5'-phosphate → Pyridoxamine 5'-phosphate + Pyruvate  (cytosol)
   Genes: WP_014133563.1 or WP_014136529.1

22. Hypothetical enyme (HYPOE), EC 3.1.3.74
   H2O + Pyridoxamine 5'-phosphate → Phosphate + Pyridoxamine  (cytosol)
   Genes: WP_014135918.1

23. Pyridoxamine 5'-phosphate oxidase (PYAM5PO), EC 1.4.3.5
   H2O + O2 + Pyridoxamine 5'-phosphate → Hydrogen peroxide + Ammonium + Pyridoxal 5'-phosphate  (cytosol)
   Genes: WP_014136245.1 or WP_033257822.1

24. Alanine transaminase (ALATA_L2)
   L-Alanine + Pyridoxal 5'-phosphate → Pyridoxamine 5'-phosphate + Pyruvate  (cytosol)
   Genes: WP_014133563.1 or WP_014136529.1

25. Pyridoxal 5-phosphate phosphatase (PYDXPP), EC 3.1.3.74
   H2O + Pyridoxal 5'-phosphate → Phosphate + Pyridoxal  (cytosol)
   Genes: WP_014135918.1 or WP_014137124.1 or WP_014137190.1

26. Pyridoxal kinase (PYDXK), EC 2.7.1.35
   ATP + Pyridoxal → ADP + H+ + Pyridoxal 5'-phosphate  (cytosol)

27. Pyridoxine 5-phosphate phosphatase (PDXPP), EC 3.1.3.74
   H2O + Pyridoxine 5'-phosphate → Phosphate + Pyridoxine  (cytosol)
   Genes: WP_014135918.1 or WP_014137124.1

28. Thiazole phosphate synthesis (THZPSN)
   ATP + L-Cysteine + 1-deoxy-D-xylulose 5-phosphate + L-Tyrosine → 4-Methyl-5-(2-phosphoethyl)-thiazole + L-Alanine + AMP + CO2 + H+ + H2O + Diphosphate + 4-Hydroxy-benzyl alcohol  (cytosol)
   Genes: WP_014135289.1 or WP_014135291.1

29. Thiamine-phosphate diphosphorylase (TMPPP), EC 2.5.1.3
   2-Methyl-4-amino-5-hydroxymethylpyrimidine diphosphate + 4-Methyl-5-(2-phosphoethyl)-thiazole + H+ → Diphosphate + Thiamin monophosphate  (cytosol)
   Genes: WP_014135286.1 or WP_014138232.1

30. Thiamine-phosphate kinase (TMPK), EC 2.7.4.16
   ATP + Thiamin monophosphate → ADP + Thiamine diphosphate  (cytosol)
   Genes: WP_014138230.1

31. Acidphosphatase (THMDP), EC 3.1.3.2
   2 H2O + Thiamine diphosphate → H+ + 2 Phosphate + Thiamin  (cytosol)
   Genes: WP_014136020.1

32. Gamma-glutamylcysteine synthetase (GLUCYS), EC 6.3.2.2
   ATP + L-Cysteine + L-Glutamate → ADP + Gamma-L-Glutamyl-L-cysteine + H+ + Phosphate  (cytosol)
   Genes: WP_014139512.1

33. Glutathione synthetase (GTHS), EC 6.3.2.3
   ATP + Gamma-L-Glutamyl-L-cysteine + Glycine → ADP + Reduced glutathione + H+ + Phosphate  (cytosol)

34. Glutathione oxidoreductase (GTHOr), EC 1.8.1.7
   Oxidized glutathione + H+ + Nicotinamide adenine dinucleotide phosphate - reduced ⇌ 2 Reduced glutathione + Nicotinamide adenine dinucleotide phosphate  (cytosol)

35. Glutamyl-tRNA synthetase (GLUTRS), EC 6.1.1.24
   ATP + L-Glutamate + TRNA (Glu) → AMP + L-Glutamyl-tRNA(Glu) + Diphosphate  (cytosol)

36. Glutamyl-tRNA reductase (GLUTRR), EC 1.2.1.70
   L-Glutamyl-tRNA(Glu) + H+ + Nicotinamide adenine dinucleotide phosphate - reduced → L-Glutamate 1-semialdehyde + Nicotinamide adenine dinucleotide phosphate + TRNA (Glu)  (cytosol)
   Genes: WP_014136479.1

37. Glutamate-1-semialdehyde aminotransferase (G1SAT), EC 5.4.3.8
   L-Glutamate 1-semialdehyde ⇌ 5-Amino-4-oxopentanoate  (cytosol)
   Genes: WP_014136447.1

38. Porphobilinogen synthase (PPBNGS), EC 4.2.1.24
   2 5-Amino-4-oxopentanoate → H+ + 2 H2O + Porphobilinogen  (cytosol)
   Genes: WP_014136476.1

39. Hydroxymethylbilane synthase (HMBS), EC 4.3.1.8
   H2O + 4 Porphobilinogen → Hydroxymethylbilane + 4 Ammonium  (cytosol)
   Genes: WP_014134938.1 or WP_014135456.1 or WP_033257785.1

40. Uroporphyrinogen-III synthase (UPP3S), EC 4.2.1.75
   Hydroxymethylbilane → H2O + Uroporphyrinogen III  (cytosol)
   Genes: WP_014136007.1 or WP_014136477.1

41. Uroporphyrinogen methyltransferase (UPP3MT), EC 2.1.1.107
   2 S-Adenosyl-L-methionine + Uroporphyrinogen III → 2 S-Adenosyl-L-homocysteine + Dihydrosirohydrochlorin + H+  (cytosol)
   Genes: WP_014134621.1

42. Sirohydrochlorin dehydrogenase (NAD) (SHCHD2), EC 1.3.1.76
   Dihydrosirohydrochlorin + Nicotinamide adenine dinucleotide → H+ + Nicotinamide adenine dinucleotide - reduced + Sirohydrochlorin  (cytosol)
   Genes: WP_014134621.1

43. Sirohydrochlorin ferrochelatase (SHCHF), EC 4.99.1.4
   Fe2+ + Sirohydrochlorin → 3 H+ + Siroheme  (cytosol)
   Genes: WP_014134621.1

44. SHCHD3
   Dihydrosirohydrochlorin + Nicotinamide adenine dinucleotide → H+ + Nicotinamide adenine dinucleotide - reduced + Sirohydrochlorin 2  (cytosol)
   Genes: WP_014134621.1

45. Uroporphyrinogen decarboxylase (uroporphyrinogen III) (UPPDC1), EC 4.1.1.37
   4 H+ + Uroporphyrinogen III → 4 CO2 + Coproporphyrinogen III  (cytosol)
   Genes: WP_014138583.1

46. Coproporphyrinogen oxidase (O2 required) (CPPPGO), EC 1.3.3.3
   Coproporphyrinogen III + 2 H+ + O2 → 2 CO2 + 2 H2O + Protoporphyrinogen IX  (cytosol)
   Genes: WP_014135702.1 or WP_014138062.1

47. Protoporphyrinogen oxidase (aerobic) (PPPGO), EC 1.3.3.4
   1.5 O2 + Protoporphyrinogen IX → 3 H2O + Protoporphyrin  (cytosol)
   Genes: WP_014138084.1 or WP_014138585.1

48. Ferrochelatase (FCLT), EC 4.99.1.1
   Fe2+ + Protoporphyrin → 2 H+ + Protoheme  (cytosol)
   Genes: WP_014138502.1

49. Oxygen Independent coproporphyrinogen-III oxidase (CPPPGO2), EC 1.3.99.22
   2 S-Adenosyl-L-methionine + Coproporphyrinogen III → 2 CO2 + 2 5'-Deoxyadenosine + 2 L-Methionine + Protoporphyrinogen IX  (cytosol)
   Genes: WP_014138062.1

50. 5'-deoxyadenosine nuclosidase (5DOAN)
   5'-Deoxyadenosine + H2O → 5'-deoxyribose + Adenine  (cytosol)

51. O-Phospho-4-hydroxy-L-threonine:2-oxoglutarate aminotransferase (OHPBAT), EC 2.6.1.52
   L-Glutamate + 2-Oxo-3-hydroxy-4-phosphobutanoate ⇌ 2-Oxoglutarate + O-Phospho-4-hydroxy-L-threonine  (cytosol)
   Genes: WP_014137551.1

52. 4-Hydroxy-L-threonine synthase (4HTHRS), EC 4.2.3.1
   H2O + O-Phospho-4-hydroxy-L-threonine → 4-Hydroxy-L-threonine + Phosphate  (cytosol)
   Genes: WP_014138078.1

53. 4-amino-2-methyl-5-phosphomethylpyrimidine synthetase (AMPMS)
   5-amino-1-(5-phospho-D-ribosyl)imidazole + H2O → 4-Amino-2-methyl-5-phosphomethylpyrimidine + 2 Formate + 4 H+  (cytosol)
   Genes: WP_033257699.1

54. Phosphomethylpyrimidine kinase (PMPK), EC 2.7.4.7
   4-Amino-2-methyl-5-phosphomethylpyrimidine + ATP → 2-Methyl-4-amino-5-hydroxymethylpyrimidine diphosphate + ADP  (cytosol)
   Genes: WP_014138232.1

55. 4-amino-2-methyl-5-phosphomethylpyrimidine synthetase (AMPMS2)
   5-amino-1-(5-phospho-D-ribosyl)imidazole + H2O + Nicotinamide adenine dinucleotide → 4-Amino-2-methyl-5-phosphomethylpyrimidine + 2 Formate + 3 H+ + Nicotinamide adenine dinucleotide - reduced  (cytosol)
   Genes: WP_033257699.1

56. 5-amino-6-(5-phosphoribosylamino)uracil reductase (APRAUR), EC 1.1.1.193
   5-Amino-6-(5'-phosphoribosylamino)uracil + H+ + Nicotinamide adenine dinucleotide phosphate - reduced → 5-Amino-6-(5'-phosphoribitylamino)uracil + Nicotinamide adenine dinucleotide phosphate  (cytosol)
   Genes: WP_014137882.1 or WP_014138597.1

57. Pyrimidine phosphatase (PMDPHT), EC 3.1.3.-
   5-Amino-6-(5'-phosphoribitylamino)uracil + H2O → 4-(1-D-Ribitylamino)-5-aminouracil + Phosphate  (cytosol)

58. Riboflavin synthase (RBFSa), EC 2.5.1.78
   4-(1-D-Ribitylamino)-5-aminouracil + 3,4-dihydroxy-2-butanone 4-phosphate → 6,7-Dimethyl-8-(1-D-ribityl)lumazine + 2 H2O + Phosphate  (cytosol)
   Genes: WP_014134311.1 and WP_014134314.1

59. Riboflavin synthase (RBFSb), EC 2.5.1.9
   2 6,7-Dimethyl-8-(1-D-ribityl)lumazine → 4-(1-D-Ribitylamino)-5-aminouracil + Riboflavin  (cytosol)
   Genes: WP_014134311.1 and WP_014134314.1

60. Riboflavin kinase (RBFK), EC 2.7.1.26
   ATP + Riboflavin → ADP + FMN + H+  (cytosol)
   Genes: WP_014138389.1 or WP_014139707.1

61. FMN adenylyltransferase (FMNAT), EC 2.7.7.2
   ATP + FMN + H+ → Flavin adenine dinucleotide oxidized + Diphosphate  (cytosol)
   Genes: WP_014138389.1

62. FMN reductase (FMNRx), EC 1.5.1.42
   FMN + H+ + Nicotinamide adenine dinucleotide - reduced → Reduced FMN + Nicotinamide adenine dinucleotide  (cytosol)
   Genes: WP_014133420.1 or WP_014136077.1 or WP_014136847.1 or WP_014139192.1 or WP_081539501.1

63. FMN reductase (FMNRx2), EC 1.5.1.39
   FMN + H+ + Nicotinamide adenine dinucleotide phosphate - reduced → Reduced FMN + Nicotinamide adenine dinucleotide phosphate  (cytosol)
   Genes: WP_014136077.1 or WP_014136847.1 or WP_014139192.1 or WP_081539501.1

64. Aspartate 1-decarboxylase (ASP1DC), EC 4.1.1.15
   L-Aspartate + H+ → Beta-Alanine + CO2  (cytosol)
   Genes: WP_014136515.1 or WP_014139312.1

65. Pantothenate synthase (PANTS), EC 6.3.2.1
   Beta-Alanine + ATP + (R)-Pantoate → AMP + H+ + (R)-Pantothenate + Diphosphate  (cytosol)
   Genes: WP_014133320.1 or WP_014136514.1 or WP_014138827.1

66. Pantothenate kinase (PNTK), EC 2.7.1.33
   ATP + (R)-Pantothenate → D-4'-Phosphopantothenate + ADP + H+  (cytosol)
   Genes: WP_014135052.1 or WP_014136248.1 or WP_014136518.1

67. Phosphopantothenate-cysteine ligase (PPNCL2), EC 6.3.2.5
   D-4'-Phosphopantothenate + CTP + L-Cysteine → N-((R)-4-Phosphopantothenoyl)-L-cysteine + CMP + H+ + Diphosphate  (cytosol)
   Genes: WP_014134530.1 or WP_014137792.1

68. Phosphopantothenoylcysteine decarboxylase (PPCDC), EC 4.1.1.36
   N-((R)-4-Phosphopantothenoyl)-L-cysteine + H+ → CO2 + Pantetheine 4'-phosphate  (cytosol)
   Genes: WP_014134530.1 or WP_014137792.1

69. Pantetheine-phosphate adenylyltransferase (PTPATi), EC 2.7.7.3
   ATP + H+ + Pantetheine 4'-phosphate → Dephospho-CoA + Diphosphate  (cytosol)
   Genes: WP_014138238.1

70. Dephospho-CoA kinase (DPCOAK), EC 2.7.1.24
   ATP + Dephospho-CoA → ADP + Coenzyme A + H+  (cytosol)
   Genes: WP_014135158.1

71. L-aspartate oxidase (ASPO5), EC 1.5.99
   L-Aspartate + Fumarate → H+ + Iminoaspartate + Succinate  (cytosol)
   Genes: WP_014136516.1

72. Quinolinate synthase (QULNS), EC 2.5.1.72
   Dihydroxyacetone phosphate + Iminoaspartate → 2 H2O + Phosphate + Quinolinate  (cytosol)
   Genes: WP_014135346.1

73. Nicotinate-nucleotide diphosphorylase (carboxylating) (NNDPR), EC 2.4.2.19
   2 H+ + 5-Phospho-alpha-D-ribose 1-diphosphate + Quinolinate → CO2 + Nicotinate D-ribonucleotide + Diphosphate  (cytosol)
   Genes: WP_014136517.1

74. Biotin synthase (BTS3r), EC 2.8.1.6
   Dethiobiotin + 2 Sulfur ⇌ Biotin + Hydrogen sulfide  (cytosol)
   Genes: WP_014140159.1

75. Cobinamide adenyltransferase (CBIAT), EC 2.5.1.17
   ATP + Cobinamide + H+ ⇌ Adenosyl cobinamide + Inorganic triphosphate  (cytosol)
   Genes: WP_014138709.1

76. Cob(I)alamin adenosyltransferase (CBLAT), EC 2.5.1.17
   ATP + Cob(I)alamin + H+ ⇌ Adenosylcobalamin + Inorganic triphosphate  (cytosol)
   Genes: WP_014138709.1

77. Cobinamide adenyltransferase (CBIAT_DELETE)
   ATP + Cobinamide + H2O → Adenosyl cobinamide + Phosphate + Diphosphate  (cytosol)

78. Cob(I)alamin adenosyltransferase (CBLAT_DELETE), EC 2.5.1.17
   ATP + Cob(I)alamin + H2O → Adenosylcobalamin + Phosphate + Diphosphate  (cytosol)

79. 3,4-Dihydroxy-2-butanone-4-phosphate synthase (DB4PS), EC 4.1.99.12
   D-Ribulose 5-phosphate → 3,4-dihydroxy-2-butanone 4-phosphate + Formate + H+  (cytosol)
   Genes: WP_014138983.1 or WP_014139524.1

80. 1-Deoxy-D-xylulose kinase (DXYLK), EC 2.7.1
   ATP + 1-deoxy-D-xylulose → ADP + 1-deoxy-D-xylulose 5-phosphate + H+  (cytosol)
   Genes: WP_014134210.1 or WP_014135639.1

81. Erythrose 4-phosphate dehydrogenase (E4PD), EC 1.2.1.72
   D-Erythrose 4-phosphate + H2O + Nicotinamide adenine dinucleotide ⇌ 4-Phospho-D-erythronate + 2 H+ + Nicotinamide adenine dinucleotide - reduced  (cytosol)
   Genes: WP_014138612.1

82. Erythronate 4-phosphate (4per) dehydrogenase (PERD), EC 1.1.1.290
   4-Phospho-D-erythronate + Nicotinamide adenine dinucleotide ⇌ H+ + Nicotinamide adenine dinucleotide - reduced + 2-Oxo-3-hydroxy-4-phosphobutanoate  (cytosol)

83. FAD reductase (FADRx), EC 1.5.1.45
   Flavin adenine dinucleotide oxidized + H+ + Nicotinamide adenine dinucleotide - reduced → Flavin adenine dinucleotide reduced + Nicotinamide adenine dinucleotide  (cytosol)
   Genes: WP_014136847.1 or WP_014137478.1 or WP_081539501.1

84. Fe(III) reduction (FE3Ri)
   Flavin adenine dinucleotide reduced + 2 Fe3+ → Flavin adenine dinucleotide oxidized + 2 Fe2+ + 2 H+  (cytosol)
   Genes: WP_014136847.1 or WP_081539501.1

85. ISC [2Fe-2S] Synthesis II (I2FE2SS2)
   Flavin adenine dinucleotide reduced + 2 Fe2+ + 2 IscS with bound sulfur + IscU with bound [2Fe-2S] cluster → Flavin adenine dinucleotide oxidized + 6 H+ + 2 IscS sulfur acceptor protein + IscU with two bound [2Fe-2S] clusters  (cytosol)
   Genes: (WP_014135337.1 and WP_014138638.1) or (WP_014138178.1 and WP_014138638.1)

86. ISC Cysteine desulfuration (ICYSDS)
   L-Cysteine + IscS sulfur acceptor protein → L-Alanine + IscS with bound sulfur  (cytosol)
   Genes: WP_014135337.1 or WP_014138178.1

87. ISC [2Fe-2S] regeneration (I2FE2SR)
   [2Fe-1S] desulfurated iron-sulfur cluster + IscS with bound sulfur + IscU scaffold protein → 4 H+ + IscS sulfur acceptor protein + IscU with bound [2Fe-2S] cluster  (cytosol)
   Genes: (WP_014135337.1 and WP_014138638.1) or (WP_014138178.1 and WP_014138638.1)

88. ISC [2Fe-2S] Transfer (I2FE2ST)
   4 H+ + IscU with bound [2Fe-2S] cluster → [2Fe-2S] iron-sulfur cluster + IscU scaffold protein  (cytosol)
   Genes: (WP_014135337.1 and WP_014138638.1) or (WP_014135341.1 and WP_014138638.1) or (WP_014138178.1 and WP_014138638.1)

89. Biotin synthase (BTS5)
   [2Fe-2S] iron-sulfur cluster + S-Adenosyl-L-methionine + Dethiobiotin → [2Fe-1S] desulfurated iron-sulfur cluster + Biotin + 5'-Deoxyadenosine + H+ + L-Methionine  (cytosol)

90. ISC [4Fe-4S] Reduction (I4FE4SR)
   Flavin adenine dinucleotide reduced + 2 H+ + IscU with two bound [2Fe-2S] clusters → Flavin adenine dinucleotide oxidized + IscU with bound [4Fe-4S] cluster  (cytosol)
   Genes: WP_014138638.1 or (WP_014135337.1 and WP_014138638.1) or (WP_014138178.1 and WP_014138638.1)

91. ISC [4Fe-4S] Transfer (I4FE4ST)
   4 H+ + IscU with bound [4Fe-4S] cluster → [4Fe-4S] iron-sulfur cluster + IscU scaffold protein  (cytosol)
   Genes: (WP_014135337.1 and WP_014138638.1) or (WP_014135341.1 and WP_014138638.1) or (WP_014138178.1 and WP_014138638.1)

92. Lipoate synthase (LIPOS)
   [4Fe-4S] iron-sulfur cluster + 2 S-Adenosyl-L-methionine + H+ + Nicotinamide adenine dinucleotide + Octanoate (protein bound) → [2Fe-2S] iron-sulfur cluster + 2 5'-Deoxyadenosine + 2 Fe2+ + Lipoate (protein bound) + 2 L-Methionine + Nicotinamide adenine dinucleotide - reduced  (cytosol)
   Genes: WP_014135367.1

93. GDP diphosphokinase (GDPDPK), EC 2.7.6.5
   ATP + GDP → AMP + H+ + Guanosine 3',5'-bis(diphosphate)  (cytosol)
   Genes: WP_033258945.1

94. Guanosine-3',5'-bis(diphosphate) 3'-diphosphatase (PPGPPDP), EC 3.1.7.2
   H2O + Guanosine 3',5'-bis(diphosphate) → GDP + Diphosphate  (cytosol)
   Genes: WP_014137751.1 or WP_033258945.1

95. Glutathione hydralase (periplasmic) (GTHRDHpp), EC 3.4.19, 3.4.19.13
   Reduced glutathione + H2O → Cys-Gly + L-Glutamate  (periplasm)

96. GTP cyclohydrolase I (GTPCI), EC 3.5.4.16
   GTP + H2O → 2-Amino-4-hydroxy-6-(erythro-1,2,3-trihydroxypropyl)dihydropteridine triphosphate + Formate + H+  (cytosol)
   Genes: WP_014137466.1

97. Dihydroneopterin triphosphate pyrophosphatase (DNTPPA), EC 3.6.1.67
   2-Amino-4-hydroxy-6-(erythro-1,2,3-trihydroxypropyl)dihydropteridine triphosphate + H2O → Dihydroneopterin monophosphate + H+ + Diphosphate  (cytosol)
   Genes: WP_014133319.1 or WP_014137291.1 or WP_014138294.1 or WP_014138470.1 or WP_014138814.1 or WP_014139127.1

98. Dihydroneopterin monophosphate dephosphorylase (DNMPPA), EC 3.6.1.-
   Dihydroneopterin monophosphate + H2O → Dihydroneopterin + Phosphate  (cytosol)
   Genes: WP_014134497.1 or WP_014136751.1 or WP_014138470.1

99. Dihydroneopterin aldolase reversible (DHNPA2r), EC 4.1.2.25
   Dihydroneopterin ⇌ 6-hydroxymethyl dihydropterin + Glycolaldehyde  (cytosol)
   Genes: WP_033250583.1

100. 6-hydroxymethyl-dihydropterin pyrophosphokinase (HPPK2), EC 2.7.6.3
   6-hydroxymethyl dihydropterin + ATP → 6-hydroxymethyl-dihydropterin pyrophosphate + AMP + H+  (cytosol)
   Genes: WP_014137472.1

101. GTP diphosphokinase (GTPDPK), EC 2.7.6.5
   ATP + GTP → AMP + Guanosine 3'-diphosphate 5'-triphosphate + H+  (cytosol)
   Genes: WP_014134584.1

102. Guanosine 3'-diphosphate 5'-triphosphate 3'-diphosphatase (GDPTPDP), EC 3.1.7.2
   Guanosine 3'-diphosphate 5'-triphosphate + H2O → GTP + Diphosphate  (cytosol)
   Genes: WP_014137751.1 or WP_033258945.1

103. Hydroxyethylthiazole kinase (HETZK), EC 2.7.1.50
   4-Methyl-5-(2-hydroxyethyl)-thiazole + ATP → 4-Methyl-5-(2-phosphoethyl)-thiazole + ADP + H+  (cytosol)

104. Hydroxymethylpyrimidine kinase (ATP) (HMPK1), EC 2.7.1.49
   4-Amino-5-hydroxymethyl-2-methylpyrimidine + ATP → 4-Amino-2-methyl-5-phosphomethylpyrimidine + ADP + H+  (cytosol)
   Genes: WP_014138232.1

105. Isochorismate synthase (ICHORS), EC 5.4.4.2
   Chorismate ⇌ Isochorismate  (cytosol)
   Genes: WP_014138975.1

106. Isochorismatase (ICHORT), EC 3.3.2.1
   H2O + Isochorismate → 2,3-Dihydro-2,3-dihydroxybenzoate + Pyruvate  (cytosol)
   Genes: WP_014138898.1 or WP_014138974.1

107. 2,3-dihydro-2,3-dihydroxybenzoate dehydrogenase (DHBD), EC 1.3.1.28
   2,3-Dihydro-2,3-dihydroxybenzoate + Nicotinamide adenine dinucleotide ⇌ 2,3-Dihydroxybenzoate + H+ + Nicotinamide adenine dinucleotide - reduced  (cytosol)
   Genes: WP_014138184.1 or WP_014138973.1 or WP_014140197.1

108. 2,3-dihydroxybenzoate adenylate synthase (DHBS), EC 2.7.7.58
   2,3-Dihydroxybenzoate + ATP + H+ → (2,3-Dihydroxybenzoyl)adenylate + Diphosphate  (cytosol)
   Genes: WP_051055726.1

109. Enterochelin synthase (ENTCS)
   3 (2,3-Dihydroxybenzoyl)adenylate + 3 L-seryl-AMP → 6 AMP + Enterochelin + 9 H+  (cytosol)
   Genes: WP_014135831.1

110. Lipoyl(octanoyl) transferase (LIPOCT)
   H+ + Octanoyl-ACP (n-C8:0ACP) → Acyl carrier protein + Octanoate (protein bound)  (cytosol)
   Genes: WP_014135366.1

111. 3-methyl-2-oxobutanoate hydroxymethyltransferase (MOHMT), EC 2.1.2.11
   3-Methyl-2-oxobutanoate + H2O + 5,10-Methylenetetrahydrofolate → 2-Dehydropantoate + 5,6,7,8-Tetrahydrofolate  (cytosol)
   Genes: WP_014135486.1

112. 2-dehydropantoate 2-reductase (DPR), EC 1.1.1.169
   2-Dehydropantoate + H+ + Nicotinamide adenine dinucleotide phosphate - reduced → Nicotinamide adenine dinucleotide phosphate + (R)-Pantoate  (cytosol)
   Genes: WP_014138197.1 or WP_033260325.1

113. NAD diphosphatase (NADDP), EC 3.6.1.9
   H2O + Nicotinamide adenine dinucleotide → AMP + 2 H+ + NMN  (cytosol)
   Genes: WP_014137970.1 or WP_014138186.1

114. NMN nucleosidase (NMNN), EC 3.2.2.14
   H2O + NMN → H+ + Nicotinamide + Alpha-D-Ribose 5-phosphate  (cytosol)

115. Nicotinamidase (NNAM), EC 3.5.1.19
   H2O + Nicotinamide → Nicotinate + Ammonium  (cytosol)
   Genes: WP_014134244.1 or WP_014135957.1 or WP_014139085.1

116. Nicotinic acid mononucleotide pyrophosphorylase (NAMNPP), EC 6.3.4.21
   ATP + H2O + Nicotinate + 5-Phospho-alpha-D-ribose 1-diphosphate → ADP + Nicotinate D-ribonucleotide + Phosphate + Diphosphate  (cytosol)
   Genes: WP_014135956.1

117. NAD kinase (NADK), EC 2.7.1.23
   ATP + Nicotinamide adenine dinucleotide → ADP + H+ + Nicotinamide adenine dinucleotide phosphate  (cytosol)
   Genes: WP_014138807.1

118. NAD synthase (nh3) (NADS1), EC 6.3.1.5
   ATP + Deamino-NAD+ + Ammonium → AMP + H+ + Nicotinamide adenine dinucleotide + Diphosphate  (cytosol)
   Genes: WP_014135481.1

119. Ribosylnicotinamide kinase (RNMK), EC 2.7.1.22
   ATP + N Ribosylnicotinamide C11H15N2O5 → ADP + H+ + NMN  (cytosol)
   Genes: WP_014133243.1

120. (L-seryl)adenylate synthase (SERASr)
   ATP + H+ + L-Serine ⇌ Diphosphate + L-seryl-AMP  (cytosol)
   Genes: WP_014139174.1

121. O-succinylbenzoate-CoA synthase (SUCBZS), EC 4.2.1.113
   2-Succinyl-6-hydroxy-2,4-cyclohexadiene-1-carboxylate → H2O + O-Succinylbenzoate  (cytosol)

122. O-succinylbenzoate-CoA ligase (SUCBZL), EC 6.2.1.26
   ATP + Coenzyme A + O-Succinylbenzoate → AMP + Diphosphate + O-Succinylbenzoyl-CoA  (cytosol)
   Genes: WP_014140530.1 or WP_081539714.1

123. Naphthoate synthase (NPHS), EC 4.1.3.36
   O-Succinylbenzoyl-CoA → Coenzyme A + 1,4-Dihydroxy-2-naphthoate  (cytosol)

Genes: WP_014138078.1, WP_033258165.1, WP_081539822.1, WP_014137038.1, WP_033257897.1, WP_014133563.1, WP_014136529.1, WP_033257699.1, WP_014137882.1, WP_014138597.1, WP_014136515.1, WP_014139312.1, WP_014136516.1, WP_014140159.1, WP_014138709.1, WP_014137707.1, WP_014135702.1, WP_014138062.1, WP_014138983.1, WP_014139524.1, WP_014138184.1, WP_014138973.1, WP_014140197.1, WP_051055726.1, WP_014133617.1, WP_014135745.1, WP_014136352.1, WP_014136426.1, WP_014136436.1, WP_033250583.1, WP_051055904.1, WP_051055937.1, WP_014137611.1, WP_014140584.1, WP_081539830.1, WP_014135162.1, WP_014137870.1, WP_014134497.1, WP_014136751.1, WP_014138470.1, WP_014133319.1, WP_014137291.1, WP_014138294.1, WP_014138814.1, WP_014139127.1, WP_014135158.1, WP_014138197.1, WP_033260325.1, WP_014138370.1, WP_081539664.1, WP_014134210.1, WP_014135639.1, WP_014138612.1, WP_014135831.1, WP_014136847.1, WP_014137478.1, WP_081539501.1, WP_014138502.1, WP_014138389.1, WP_014133420.1, WP_014136077.1, WP_014139192.1, WP_014136447.1, WP_033258945.1, WP_014137751.1, WP_014139512.1, WP_014136479.1, WP_014137846.1, WP_051055143.1, WP_014137466.1, WP_014134584.1, WP_014134938.1, WP_014135456.1, WP_033257785.1, WP_014138232.1, WP_014137472.1, WP_014135918.1, WP_014135337.1, WP_014138638.1, WP_014138178.1, WP_014135341.1, WP_014138975.1, WP_014138898.1, WP_014138974.1, WP_014134875.1, WP_033258001.1, WP_014135366.1, WP_014135367.1, WP_014138372.1, WP_014136561.1, WP_081539863.1, WP_014135486.1, WP_014137970.1, WP_014138186.1, WP_014138807.1, WP_014135481.1, WP_014135956.1, WP_014134244.1, WP_014135957.1, WP_014139085.1, WP_014136517.1, WP_014137551.1, WP_014133320.1, WP_014136514.1, WP_014138827.1, WP_014136245.1, WP_033257822.1, WP_014137124.1, WP_014135052.1, WP_014136248.1, WP_014136518.1, WP_014136476.1, WP_014134530.1, WP_014137792.1, WP_014138084.1, WP_014138585.1, WP_014138238.1, WP_014137190.1, WP_014135346.1, WP_014139707.1, WP_014134311.1, WP_014134314.1, WP_014133243.1, WP_014139174.1, WP_014134621.1, WP_014140530.1, WP_081539714.1, WP_014136020.1, WP_014135289.1, WP_014135291.1, WP_014138230.1, WP_014135286.1, WP_014136007.1, WP_014136477.1, WP_014138583.1